Organism: Streptomyces fulvorobeus. Proteins placed by automatic annotation (unreviewed entries).

Member: gamma-glutamyltransferase (EC 2.3.2.2); glutathione gamma-glutamate hydrolase (EC 3.4.19.13). Genes: Sfulv_50620 (A0A7J0CCK6)
  an N-terminal (5-L-glutamyl)-[peptide] + an alpha-amino acid = 5-L-glutamyl amino acid + an N-terminal L-alpha-aminoacyl-[peptide] [RHEA:23904]
  glutathione + H2O = L-cysteinylglycine + L-glutamate [RHEA:28807]
  an S-substituted glutathione + H2O = an S-substituted L-cysteinylglycine + L-glutamate [RHEA:59468]

Pathway: glutathione metabolism (sulfur metabolism) in Streptomyces fulvorobeus.
